Organism: Durio zibethinus
Source: MapMan bin assignment (PLAZA 5.0)

Genes assigned to this bin (4):
Duzib205G0805, Duzib068G0253, Duzib150G0472, Duzib168G0638

MapMan bin: Protein biosynthesis > translation elongation > eEF1 aminoacyl-tRNA binding factor activity > eEF1B eEF1A-GDP-recycling complex > component eEF1B-beta/-delta
Identifier: 17.5.1.2.1
Parent bin: Protein biosynthesis > translation elongation > eEF1 aminoacyl-tRNA binding factor activity > eEF1B eEF1A-GDP-recycling complex
